A KEGG organism pathway
Organism: Cryptococcus neoformans var. grubii H99 (Eukaryotes > Fungi > Basidiomycetes > Tremellomycetes)
Derived from the reference map by orthology, which does not show that the pathway is active here.
Only part of this genome's gene assignments is listed here.

Reactions
  Succinate + Quinone => Fumarate + Hydroquinone. Quinone + Succinate <=> Hydroquinone + Fumarate (R02164, EC 1.3.5.1). Catalysed by succinate dehydrogenase (ubiquinone) flavoprotein subunit: CNAG_04189; succinate dehydrogenase (ubiquinone) iron-sulfur subunit: CNAG_03226; succinate dehydrogenase (ubiquinone) cytochrome b560 subunit: CNAG_07356; succinate dehydrogenase (ubiquinone) membrane anchor subunit: CNAG_06723.
  Ubiquinone + Succinate <=> Ubiquinol + Fumarate (R13223, EC 1.3.5.1). Catalysed by succinate dehydrogenase (ubiquinone) flavoprotein subunit: CNAG_04189; succinate dehydrogenase (ubiquinone) iron-sulfur subunit: CNAG_03226.

Other genes on the map
  CNAG_02315: ubiquinol-cytochrome c reductase, iron-sulfur subunit [K00411; EC 7.1.1.8]
  CNAG_01323: ubiquinol-cytochrome c reductase subunit 7 [K00417]
  CNAG_06400: plasma-membrane proton-efflux P-type ATPase [K01535; EC 7.1.2.1]
  CNAG_05918: ATP synthase subunit beta, mitochondrial [K02133; EC 7.1.2.2]
  CNAG_06767: F-type H -transporting ATPase subunit delta [K02134]
  CNAG_00894: hypothetical protein [K02135]
  CNAG_07487: F-type H -transporting ATPase subunit D [K02138]
  CNAG_00990: F-type H -transporting ATPase subunit H [K02141]
  CNAG_04439: V-type proton ATPase subunit B [K02147]
  CNAG_07590: V-type H -transporting ATPase subunit C [K02148]
  CNAG_00560: V-type H -transporting ATPase subunit E [K02150]
  CNAG_06407: cytochrome c oxidase subunit 7c [K02272]
  CNAG_01321: acyl carrier protein [K03955]
  CNAG_00329: NADH dehydrogenase (ubiquinone) 1 beta subcomplex 8 [K03964]

The pathway described above: Oxidative phosphorylation - Cryptococcus neoformans var. grubii H99
KEGG pathway cng00190
Class: Metabolism > Energy metabolism

Modules complete in this genome
  Succinate dehydrogenase (ubiquinone) (M00148)
  Cytochrome bc1 complex respiratory unit (M00151)
